Menaquinone biosynthesis in Flavobacterium pallidum

Class: Quinol/quinone metabolism. Proteins placed by automatic annotation (unreviewed entries).

Sub-pathway: menaquinol from 1,4-dihydroxy-2-naphthoate
Step 1 of 2: 1,4-dihydroxy-2-naphthoate polyprenyltransferase (EC 2.5.1.74). Genes: menA (HYN49_11900, A0A2S1SJH7)
  an all-trans-polyprenyl diphosphate + 1,4-dihydroxy-2-naphthoate + H(+) = a 2-demethylmenaquinol + CO2 + diphosphate [RHEA:26478]
Step 2 of 2: demethylmenaquinone methyltransferase (EC 2.1.1.163). Genes: menG (HYN49_06040, A0A2S1SGL1)
  a 2-demethylmenaquinol + S-adenosyl-L-methionine = a menaquinol + S-adenosyl-L-homocysteine + H(+) [RHEA:42640]

Not placed at a step:
Member: 2-succinyl-5-enolpyruvyl-6-hydroxy-3-cyclohexene-1-carboxylic-acid synthase (EC 2.2.1.9). Genes: menD (HYN49_11945, A0A2S1SJF5)
  isochorismate + 2-oxoglutarate + H(+) = 5-enolpyruvoyl-6-hydroxy-2-succinyl-cyclohex-3-ene-1-carboxylate + CO2 [RHEA:25593]
Member: 1,4-dihydroxy-2-naphthoyl-CoA synthase (EC 4.1.3.36). Genes: menB (HYN49_11915, A0A2S1SLM0)
  2-succinylbenzoyl-CoA + H(+) = 1,4-dihydroxy-2-naphthoyl-CoA + H2O [RHEA:26562]
